L-tryptophan biosynthesis in Chitinophaga ginsengisegetis

Class: Amino-acid biosynthesis. Proteins placed by automatic annotation (unreviewed entries).

Sub-pathway: L-tryptophan from chorismate
Step 2 of 5: anthranilate phosphoribosyltransferase (EC 2.4.2.18). Genes: trpD (SAMN05660461_3293, A0A1T5P131)
  N-(5-phospho-beta-D-ribosyl)anthranilate + diphosphate = 5-phospho-alpha-D-ribose 1-diphosphate + anthranilate [RHEA:11768]
Step 3 of 5: phosphoribosylanthranilate isomerase (EC 5.3.1.24). Genes: trpF (SAMN05660461_3291, A0A1T5P050)
  N-(5-phospho-beta-D-ribosyl)anthranilate = 1-(2-carboxyphenylamino)-1-deoxy-D-ribulose 5-phosphate [RHEA:21540]
Step 4 of 5: indole-3-glycerol-phosphate synthase (EC 4.1.1.48). Genes: trpC (SAMN05660461_3292, A0A1T5NZX9)
  1-(2-carboxyphenylamino)-1-deoxy-D-ribulose 5-phosphate + H(+) = (1S,2R)-1-C-(indol-3-yl)glycerol 3-phosphate + CO2 + H2O [RHEA:23476]
Step 5 of 5: tryptophan synthase (EC 4.2.1.20). Genes: trpA (SAMN05660461_3289, A0A1T5P096), trpB (SAMN05660461_3290, A0A1T5P172)
  (1S,2R)-1-C-(indol-3-yl)glycerol 3-phosphate + L-serine = D-glyceraldehyde 3-phosphate + L-tryptophan + H2O [RHEA:10532]
